Anaplerotic Reactions in Tissierella creatinophila DSM 6911
Subsystem of EMBL GEMs Tissierella creatinophila DSM 6911, a genome-scale metabolic model of Tissierella creatinophila DSM 6911. It holds 3 reactions and 2 genes.
The model file names no subsystems; reactions are grouped by the subsystem or pathway that their identifiers have in BiGG, VMH, KEGG or MetaCyc, so a group may be only a fragment of its pathway.

1. Malic enzyme (NAD), EC 1.1.1.39
   L-Malate + NAD+ -> CO2 + NADH + Pyruvate  (cytosol)
   Genes: WP_075728145.1

2. Malic enzyme (NADP), EC 1.1.1.40
   L-Malate + NADP+ -> CO2 + NADPH + Pyruvate  (cytosol)
   Genes: WP_075728145.1

3. Inorganic diphosphatase, EC 3.6.1.1
   H2O + Diphosphate -> H+ + 2 Phosphate  (cytosol)
   Genes: WP_075727260.1